Organism: Mus musculus (translated from human by orthology)

Regulation collected from pathway and interaction resources:
1. Nedd4 (E3 ubiquitin-protein ligase NEDD4) inhibits [this gene product] [SIGNOR; PMID 24743017]
2. Binding partners, no direction known: Ngly1 [HuRI, IntAct; PMID 25416956, 31515488]

Target: Gucd1
Identifier: Q8BZI6
Protein name: Protein GUCD1